Pyrimidine metabolism - Stutzerimonas stutzeri CCUG 29243
KEGG pathway psc00240
Organism: Stutzerimonas stutzeri CCUG 29243 (Prokaryotes > Bacteria > other Gammaproteobacteria > Stutzerimonas)
Derived from the reference map by orthology, which does not show that the pathway is active here.
Class: Metabolism > Nucleotide metabolism

Pyrimidine deoxyribonucleotide biosynthesis, UDP => dTTP (module M00938, complete in this genome)
(1) UDP => dUDP. dUDP + Thioredoxin disulfide + H2O <=> Thioredoxin + UDP (R02018, EC 1.17.4.1). Catalysed by ribonucleoside-diphosphate reductase alpha chain: A458_08795, A458_20805; ribonucleoside-diphosphate reductase beta chain: A458_08790.
(2) dUDP <=> dUTP. ATP + dUDP <=> ADP + dUTP (R02331, EC 2.7.4.6). Catalysed by nucleoside-diphosphate kinase: A458_05470.
(3) dUTP => dUMP. dUTP + H2O <=> dUMP + Diphosphate (R02100, EC 3.6.1.23). Catalysed by dUTP diphosphatase: dut (A458_19040).
(4) dUMP => dTMP. dUMP + 5,10-Methylenetetrahydrofolate <=> Dihydrofolate + dTMP (R02101, EC 2.1.1.45). Catalysed by thymidylate synthase: thyA (A458_19310).
(5) dTMP => dTDP. ATP + dTMP <=> ADP + dTDP (R02094, EC 2.7.4.9). Catalysed by dTMP kinase: tmk (A458_13840).
(6) dTDP <=> dTTP. ATP + dTDP <=> ADP + dTTP (R02093, EC 2.7.4.6). Catalysed by nucleoside-diphosphate kinase: A458_05470.

Pyrimidine ribonucleotide biosynthesis, UMP => UDP/UTP,CDP/CTP (module M00052, complete in this genome)
(1) UMP <=> UDP. ATP + UMP <=> ADP + UDP (R00158, EC 2.7.4.22). Catalysed by uridylate kinase: pyrH (A458_08265).
(2) UDP <=> UTP. ATP + UDP <=> ADP + UTP (R00156, EC 2.7.4.6). Catalysed by nucleoside-diphosphate kinase: A458_05470.
(3) UTP => CTP. ATP + UTP + Ammonia <=> ADP + Orthophosphate + CTP (R00571, EC 6.3.4.2). Catalysed by CTP synthase: pyrG (A458_08345). Alternatively: ATP + UTP + L-Glutamine + H2O <=> ADP + Orthophosphate + CTP + L-Glutamate (R00573, EC 6.3.4.2). Catalysed by CTP synthase: pyrG.
(4) CTP <=> CDP. ATP + CDP <=> ADP + CTP (R00570, EC 2.7.4.6). Catalysed by nucleoside-diphosphate kinase: A458_05470.

Pyrimidine degradation, uracil => 3-hydroxypropanoate (module M00939, complete in this genome)
(1) Uracil => (Z)-3-Ureidoacrylate peracid. Uracil + Reduced FMN + Oxygen <=> (Z)-3-Ureidoacrylate peracid + FMN (R09936, EC 1.14.99.46). Catalysed by pyrimidine oxygenase: A458_03440; flavin reductase: A458_03415.
(2) (Z)-3-Ureidoacrylate peracid => (Z)-3-Peroxyaminoacrylate. (Z)-3-Ureidoacrylate peracid + H2O <=> (Z)-3-Peroxyaminoacrylate + Carbamate (R09947, EC 3.5.1.110). Catalysed by ureidoacrylate peracid hydrolase: A458_03435.
(3) (Z)-3-Peroxyaminoacrylate <=> Aminoacrylate (R09982). Catalysed by aminoacrylate peracid reductase: A458_03430.
(4) Aminoacrylate => 3-Oxopropanoate. Aminoacrylate + H2O <=> 3-Oxopropanoate + Ammonia (R09983, EC 3.5.1.-). Catalysed by aminoacrylate hydrolase: A458_03425.
(5) 3-Oxopropanoate => 3-Hydroxypropanoate. 3-Hydroxypropanoate + NADP+ <=> 3-Oxopropanoate + NADPH + H+ (R09289, EC 1.1.1.-). Catalysed by 3-hydroxypropanoate dehydrogenase: A458_03420.

Deoxyribonucleotide biosynthesis, ADP/GDP/CDP/UDP => dATP/dGTP/dCTP/dUTP (module M00053, complete in this genome)
(1) ADP => dADP. dADP + Thioredoxin disulfide + H2O <=> Thioredoxin + ADP (R02017, EC 1.17.4.1). Catalysed by ribonucleoside-diphosphate reductase alpha chain: A458_08795, A458_20805; ribonucleoside-diphosphate reductase beta chain: A458_08790.
(2) dADP => dATP. ATP + dADP <=> ADP + dATP (R01137, EC 2.7.4.6). Catalysed by nucleoside-diphosphate kinase: A458_05470.
(3) New starting compound: GDP => dGDP. dGDP + Thioredoxin disulfide + H2O <=> GDP + Thioredoxin (R02019, EC 1.17.4.1). Catalysed by ribonucleoside-diphosphate reductase alpha chain: A458_08795, A458_20805; ribonucleoside-diphosphate reductase beta chain: A458_08790.
(4) dGDP => dGTP. ATP + dGDP <=> ADP + dGTP (R01857, EC 2.7.4.6). Catalysed by nucleoside-diphosphate kinase: A458_05470.
(5) New starting compound: CDP => dCDP. dCDP + Thioredoxin disulfide + H2O <=> Thioredoxin + CDP (R02024, EC 1.17.4.1). Catalysed by ribonucleoside-diphosphate reductase alpha chain: A458_08795, A458_20805; ribonucleoside-diphosphate reductase beta chain: A458_08790.
(6) dCDP <=> dCTP. ATP + dCDP <=> ADP + dCTP (R02326, EC 2.7.4.6). Catalysed by nucleoside-diphosphate kinase: A458_05470.
(7) New starting compound: UDP => dUDP. Reaction R02018 (A458_08795, A458_20805, A458_08790), as in step 1 of module M00938.
(8) dUDP <=> dUTP. Reaction R02331 (A458_05470), as in step 2 of module M00938.

De novo pyrimidine biosynthesis, glutamine (+ PRPP) => UMP (module M00051, partly present)
(1) L-Glutamine => Carbamoyl phosphate. 2 ATP + L-Glutamine + HCO3- + H2O <=> 2 ADP + Orthophosphate + L-Glutamate + Carbamoyl phosphate (R00575, EC 6.3.5.5). Catalysed by carbamoyl-phosphate synthase large subunit: carB (A458_04080); carbamoyl-phosphate synthase small subunit: A458_04075.
(2) Carbamoyl phosphate => N-Carbamoyl-L-aspartate. Carbamoyl phosphate + L-Aspartate <=> Orthophosphate + N-Carbamoyl-L-aspartate (R01397, EC 2.1.3.2). Catalysed by aspartate carbamoyltransferase catalytic subunit: pyrB (A458_01510).
(3) N-Carbamoyl-L-aspartate <=> (S)-Dihydroorotate. (S)-Dihydroorotate + H2O <=> N-Carbamoyl-L-aspartate (R01993, EC 3.5.2.3). Catalysed by dihydroorotase: pyrC (A458_01505), A458_05640.
(4) (S)-Dihydroorotate <=> Orotate. (S)-Dihydroorotate + Quinone <=> Orotate + Hydroquinone (R01868, EC 1.3.5.2). Catalysed by dihydroorotate dehydrogenase: A458_10425, A458_12705.
(5) Orotate + 5-Phospho-alpha-D-ribose 1-diphosphate <=> Orotidine 5'-phosphate. Orotidine 5'-phosphate + Diphosphate <=> Orotate + 5-Phospho-alpha-D-ribose 1-diphosphate (R01870, EC 2.4.2.10). Catalysed by orotate phosphoribosyltransferase: pyrE (A458_19065).
(6) Orotidine 5'-phosphate => UMP. Orotidine 5'-phosphate <=> UMP + CO2 (R00965, EC 4.1.1.23). Catalysed by orotidine-5'-phosphate decarboxylase: A458_13740.

Further reactions
- Uracil => UMP. UMP + Diphosphate <=> Uracil + 5-Phospho-alpha-D-ribose 1-diphosphate (R00966, EC 2.4.2.9). Catalysed by uracil phosphoribosyltransferase: upp (A458_04790); pyrimidine operon attenuation protein / uracil phosphoribosyltransferase: A458_01515.
- UMP => Uridine. UMP + H2O <=> Uridine + Orthophosphate (R00963, EC 3.1.3.5). Catalysed by 5'/3'-nucleotidase: surE (A458_08415).
- UMP => Uracil. UMP + H2O <=> Uracil + D-Ribose 5-phosphate (R12955, EC 3.2.2.10). Catalysed by pyrimidine/purine-5'-nucleotide nucleosidase: A458_20790.
- Uridine <=> Uracil. Uridine + Orthophosphate <=> Uracil + alpha-D-Ribose 1-phosphate (R01876, EC 2.4.2.2). Catalysed by purine/pyrimidine-nucleoside phosphorylase: A458_11510.
- dUMP => dUDP. ATP + dUMP <=> ADP + dUDP (R02098, EC 2.7.4.9). Catalysed by dTMP kinase: tmk.
- dUMP => Deoxyuridine. dUMP + H2O <=> Deoxyuridine + Orthophosphate (R02102, EC 3.1.3.5, 3.1.3.89). Catalysed by 5'/3'-nucleotidase: surE; 5'-nucleotidase: A458_06775.
- dTMP => Thymidine. dTMP + H2O <=> Thymidine + Orthophosphate (R01569, EC 3.1.3.5, 3.1.3.89). Catalysed by 5'/3'-nucleotidase: surE; 5'-nucleotidase: A458_06775.
- dTMP => Thymine. dTMP + H2O <=> Thymine + 2-Deoxy-D-ribose 1-phosphate (R12956, EC 3.2.2.10). Catalysed by pyrimidine/purine-5'-nucleotide nucleosidase: A458_20790.
- Thymidine <=> Thymine + 2-Deoxy-D-ribose 1-phosphate. Thymidine + Orthophosphate <=> Thymine + 2-Deoxy-D-ribose 1-phosphate (R01570, EC 2.4.2.2). Catalysed by purine/pyrimidine-nucleoside phosphorylase: A458_11510.
- dTTP => dTMP. dTTP + H2O <=> dTMP + Diphosphate (R11323, EC 3.6.1.9, 3.6.1.-). Catalysed by nucleoside triphosphate diphosphatase: mazG (A458_09000); nucleoside triphosphate pyrophosphatase: A458_16660.
- Ureidoacrylate => Aminoacrylate + Carbamate. Ureidoacrylate + H2O <=> Aminoacrylate + Carbamate (R09980, EC 3.5.1.110). Catalysed by ureidoacrylate peracid hydrolase: A458_03435.
- UTP => UMP. UTP + H2O <=> UMP + Diphosphate (R00662, EC 3.6.1.9, 3.6.1.-). Catalysed by nucleoside triphosphate diphosphatase: mazG; nucleoside triphosphate pyrophosphatase: A458_16660; UTP pyrophosphatase: A458_21240.
- UTP => dUTP. UTP + Formate <=> dUTP + CO2 + H2O (R11635, EC 1.1.98.6). Catalysed by ribonucleoside-triphosphate reductase (formate): A458_14150.
- CTP => CMP. CTP + H2O <=> CMP + Diphosphate (R00515, EC 3.6.1.9, 3.6.1.-). Catalysed by nucleoside triphosphate diphosphatase: mazG; nucleoside triphosphate pyrophosphatase: A458_16660.
- CMP => Cytosine. CMP + H2O <=> Cytosine + D-Ribose 5-phosphate (R00510, EC 3.2.2.10). Catalysed by pyrimidine/purine-5'-nucleotide nucleosidase: A458_20790.
- Cytosine => Uracil. Cytosine + H2O <=> Uracil + Ammonia (R00974, EC 3.5.4.1). Catalysed by cytosine/creatinine deaminase: A458_03605.
- Cytosine <=> Cytidine. Cytidine + Orthophosphate <=> Cytosine + alpha-D-Ribose 1-phosphate (R02296, EC 2.4.2.2). Catalysed by purine/pyrimidine-nucleoside phosphorylase: A458_11510.
- CMP => Cytidine. CMP + H2O <=> Cytidine + Orthophosphate (R00511, EC 3.1.3.5). Catalysed by 5'/3'-nucleotidase: surE.
- CMP <=> CDP. ATP + CMP <=> ADP + CDP (R00512, EC 2.7.4.25). Catalysed by CMP/dCMP kinase: cmk (A458_12390).
- dCMP => Deoxycytidine. dCMP + H2O <=> Deoxycytidine + Orthophosphate (R01664, EC 3.1.3.5, 3.1.3.89). Catalysed by 5'/3'-nucleotidase: surE; 5'-nucleotidase: A458_06775.
- dCMP <=> dCDP. ATP + dCMP <=> ADP + dCDP (R01665, EC 2.7.4.25). Catalysed by CMP/dCMP kinase: cmk.
- 2'-Deoxy-5-hydroxymethylcytidine-5'-diphosphate => 2'-Deoxy-5-hydroxymethylcytidine-5'-triphosphate. 2'-Deoxy-5-hydroxymethylcytidine-5'-diphosphate + ATP <=> 2'-Deoxy-5-hydroxymethylcytidine-5'-triphosphate + ADP (R00139, EC 2.7.4.6). Catalysed by nucleoside-diphosphate kinase: A458_05470.
- dCTP => dUTP. dCTP + H2O <=> dUTP + Ammonia (R02325, EC 3.5.4.13). Catalysed by dCTP deaminase: dcd (A458_07035).
- CTP => dCTP. CTP + Formate <=> dCTP + CO2 + H2O (R11636, EC 1.1.98.6). Catalysed by ribonucleoside-triphosphate reductase (formate): A458_14150.
- 5-Methylcytosine => Thymine. 5-Methylcytosine + H2O <=> Thymine + Ammonia (R01411, EC 3.5.4.1). Catalysed by cytosine/creatinine deaminase: A458_03605.
- 3'-UMP => Uridine. 3'-UMP + H2O <=> Uridine + Orthophosphate (R01877, EC 3.1.3.6). Catalysed by 5'/3'-nucleotidase: surE.
- 3'-CMP => Cytidine. 3'-CMP + H2O <=> Cytidine + Orthophosphate (R02370, EC 3.1.3.6). Catalysed by 5'/3'-nucleotidase: surE.

Modules complete in this genome
- Pyrimidine ribonucleotide biosynthesis, UMP => UDP/UTP,CDP/CTP (M00052)
- Deoxyribonucleotide biosynthesis, ADP/GDP/CDP/UDP => dATP/dGTP/dCTP/dUTP (M00053)
- Pyrimidine deoxyribonucleotide biosynthesis, UDP => dTTP (M00938)
- Pyrimidine degradation, uracil => 3-hydroxypropanoate (M00939)
